Glycerol degradation via glycerol kinase pathway in Streptomyces scabichelini

Class: Polyol metabolism. Proteins placed by automatic annotation (unreviewed entries).

Sub-pathway: sn-glycerol 3-phosphate from glycerol
Step 1 of 1: glycerol kinase (EC 2.7.1.30). Genes: glpK (G5C60_06020, A0A6G4UZW7), glpK (G5C60_18785, A0A6G4V6V8)
  glycerol + ATP = sn-glycerol 3-phosphate + ADP + H(+) [RHEA:21644]
